Organism: Andreesenella acetica. Proteins placed by automatic annotation (unreviewed entries).

Member: beta-ketoacyl-[acyl-carrier-protein] synthase III (EC 2.3.1.180); branched-chain beta-ketoacyl-[acyl-carrier-protein] synthase (EC 2.3.1.300). Genes: fabH (CACET_c20660, A0A0D8I9V4)
  malonyl-[ACP] + acetyl-CoA + H(+) = 3-oxobutanoyl-[ACP] + CO2 + CoA [RHEA:12080]
  2-methylpropanoyl-CoA + malonyl-[ACP] + H(+) = 4-methyl-3-oxopentanoyl-[ACP] + CO2 + CoA [RHEA:42268]
  3-methylbutanoyl-CoA + malonyl-[ACP] + H(+) = 5-methyl-3-oxohexanoyl-[ACP] + CO2 + CoA [RHEA:42272]
  (2S)-2-methylbutanoyl-CoA + malonyl-[ACP] + H(+) = (4S)-4-methyl-3-oxohexanoyl-[ACP] + CO2 + CoA [RHEA:42276]
Member: beta-ketoacyl-[acyl-carrier-protein] synthase I (EC 2.3.1.41); beta-ketoacyl-[acyl-carrier-protein] synthase II (EC 2.3.1.179). Genes: fabF (CACET_c20610, A0A0D8I9V0)
  a fatty acyl-[ACP] + malonyl-[ACP] + H(+) = a 3-oxoacyl-[ACP] + holo-[ACP] + CO2 [RHEA:22836]
  (9Z)-hexadecenoyl-[ACP] + malonyl-[ACP] + H(+) = 3-oxo-(11Z)-octadecenoyl-[ACP] + holo-[ACP] + CO2 [RHEA:55040]
Other members. Genes: accB (CACET_c22470, A0A0D8I9N5), acpP1 (CACET_c06240, A0A0D8IEV7), acpP2 (CACET_c20620, A0A0G3WCC2)

Pathway: fatty acid biosynthesis (lipid metabolism) in Andreesenella acetica.
